# Burkholderia cenocepacia toggle4

Carbohydrate-active enzymes of this genome, by CAZy family (locus or protein name [GenBank protein]).
Taxonomy ID: 95486
Lineage: cellular organisms; Bacteria; Pseudomonadati; Pseudomonadota; Betaproteobacteria; Burkholderiales; Burkholderiaceae; Burkholderia; Burkholderia cepacia complex
Glycoside Hydrolases (GH) in 55 proteins; GlycosylTransferases (GT) in 76 proteins; Carbohydrate Esterases (CE) in 6 proteins; Carbohydrate-Binding Modules (CBM) in 12 proteins

GH2
  KEH58_26230 [QUN59246.1]
GH3
  KEH58_05495 (NagZ) [QUN55618.1]
  KEH58_13640 [QUN53838.1]
  KEH58_26145 [QUN59234.1]
GH8
  KEH58_07610 (BcsZ) [QUN55987.1]
GH13
  KEH58_19115 (TreS) [QUN57061.1]
  KEH58_19090 (TreY) [QUN56949.1]
GH15
  KEH58_13230 [QUN53759.1]
  KEH58_19285 [QUN57064.1]
GH18+CBM5+CBM5
  KEH58_09445 [QUN53060.1]
GH19
  KEH58_08490 [QUN56148.1]
GH20
  KEH58_15740 [QUN54238.1]
GH23
  KEH58_31775 [QUN57590.1]
  KEH58_16825 [QUN54449.1]
  KEH58_04430 [QUN55421.1]
  KEH58_30525 [QUN57359.1]
GH23+CBM50+CBM50
  KEH58_07035 [QUN55883.1]
GH28
  KEH58_33755 [QUN57965.1]
  KEH58_20785 [QUN56515.1]
GH31
  KEH58_25950 [QUN59197.1]
GH32
  KEH58_26540 [QUN59303.1]
GH36
  KEH58_19410 [QUN57001.1]
GH37
  KEH58_29675 (TreA) [QUN57208.1]
GH39
  KEH58_27450 [QUN59838.1]
GH42
  KEH58_20085 [QUN56396.1]
  KEH58_33875 [QUN57989.1]
GH53
  KEH58_20075 [QUN56394.1]
GH68
  KEH58_26545 [QUN59304.1]
GH73
  KEH58_08425 [QUN56137.1]
  KEH58_16740 (FlgJ) [QUN54433.1]
GH77
  KEH58_19095 (MalQ) [QUN56950.1]
GH87
  KEH58_26210 [QUN59822.1]
GH92
  KEH58_35840 [QUN58353.1]
  KEH58_21110 [QUN56571.1]
  KEH58_35845 [QUN58354.1]
GH102
  KEH58_02330 [QUN55025.1]
GH103
  KEH58_05075 (MltB) [QUN55538.1]
GH114
  KEH58_19415 [QUN57002.1]
GH176
  KEH58_30380 [QUN57334.1]
GHnc
  KEH58_35665 [QUN58323.1]
  KEH58_29565 [QUN57187.1]
  KEH58_07490 [QUN55964.1]
  KEH58_35050 [QUN58214.1]
  KEH58_06055 [QUN55701.1]
  KEH58_27385 [QUN59461.1]
  KEH58_00285 [QUN54639.1]
  KEH58_10870 (MltG) [QUN53326.1]
GHnc+GH13
  KEH58_19120 [QUN56954.1]
GT1
  KEH58_31520 [QUN57543.1]
  KEH58_23345 [QUN58723.1]
  KEH58_10220 [QUN53203.1]
GT2
  KEH58_25645 (PgaC) [QUN59139.1]
  KEH58_31510 [QUN57541.1]
  KEH58_18865 [QUN56910.1]
  KEH58_07635 (BcsA) [QUN55992.1]
  KEH58_04130 [QUN55362.1]
  KEH58_20250 [QUN56425.1]
  KEH58_13145 [QUN53745.1]
  KEH58_23910 [QUN58823.1]
  KEH58_25150 [QUN59044.1]
  KEH58_33560 [QUN57928.1]
  KEH58_10705 [QUN53294.1]
  KEH58_04165 [QUN55369.1]
  KEH58_18895 [QUN56915.1]
  KEH58_07295 [QUN55928.1]
  KEH58_15415 [QUN54175.1]
GT2+GH26
  KEH58_29530 [QUN57180.1]
GT2+GT2
  KEH58_03585 [QUN56230.1]
  KEH58_03580 [QUN55263.1]
GT4
  KEH58_26200 [QUN59821.1]
  KEH58_26195 [QUN59820.1]
  KEH58_26185 [QUN59819.1]
  KEH58_35070 [QUN58218.1]
  KEH58_06375 [QUN55758.1]
  KEH58_13170 [QUN56307.1]
  KEH58_18915 [QUN56919.1]
  KEH58_26875 [QUN59366.1]
  KEH58_18880 [QUN56912.1]
  KEH58_04160 [QUN55368.1]
  KEH58_23930 [QUN58827.1]
  KEH58_34425 [QUN58096.1]
  KEH58_00950 [QUN54767.1]
  KEH58_23925 [QUN58826.1]
  KEH58_12960 [QUN53710.1]
  KEH58_10830 [QUN53319.1]
  KEH58_13155 [QUN53747.1]
  KEH58_04115 [QUN55360.1]
  KEH58_03520 [QUN56229.1]
GT4+GT2
  KEH58_03545 [QUN55256.1]
GT4+GT4
  KEH58_24925 [QUN59000.1]
GT9
  KEH58_04600 (WaaC) [QUN55453.1]
  KEH58_14780 (WaaF) [QUN54055.1]
  KEH58_13150 [QUN53746.1]
  KEH58_04180 (WaaC) [QUN55372.1]
  KEH58_13165 [QUN56305.1]
  KEH58_18875 [QUN56911.1]
GT19
  KEH58_11465 (LpxB) [QUN53435.1]
GT20
  KEH58_06365 (OtsA) [QUN55756.1]
  KEH58_27410 (OtsA) [QUN59465.1]
  KEH58_13535 (OtsA) [QUN53817.1]
GT21
  KEH58_06425 (HpnI) [QUN55768.1]
GT25
  KEH58_27235 [QUN59435.1]
  KEH58_09735 (fragment) [QUN53114.1]
GT28
  KEH58_02455 (MurG) [QUN55045.1]
GT30
  KEH58_04190 (WaaA) [QUN55374.1]
GT41
  KEH58_00890 [QUN54755.1]
GT51
  KEH58_28265 (PbpC) [QUN59625.1]
  KEH58_02720 (MtgA) [QUN55097.1]
  KEH58_32145 [QUN57658.1]
  KEH58_26960 [QUN59383.1]
  KEH58_33045 [QUN57825.1]
  KEH58_01685 [QUN54901.1]
  KEH58_11180 [QUN53381.1]
GT83
  KEH58_10690 [QUN53291.1]
GT104
  KEH58_05510 (EarP) [QUN55621.1]
GT107+GT107
  KEH58_03515 (fragment) [QUN55251.1]
GT119
  KEH58_02450 (FtsW) [QUN55044.1]
  KEH58_17210 (RodA) [QUN54525.1]
GT121
  KEH58_13160 [QUN56306.1]
GTnc
  KEH58_23915 [QUN58824.1]
  KEH58_35110 [QUN58225.1]
GTnc+GT2
  KEH58_03550 [QUN55257.1]
CE4
  KEH58_11275 (PuuE) [QUN53398.1]
  KEH58_15460 [QUN54184.1]
CE4+GH153
  KEH58_25650 (PgaB) [QUN59816.1]
CE9
  KEH58_15760 (NagA) [QUN54241.1]
CE11
  KEH58_03620 [QUN55270.1]
  KEH58_02490 [QUN55052.1]
CBM32
  KEH58_31470 [QUN57533.1]
CBM48+GH13
  KEH58_19110 (GlgB) [QUN56953.1]
  KEH58_19100 (TreZ) [QUN56951.1]
  KEH58_19105 (GlgX) [QUN56952.1]
CBM50
  KEH58_28490 [QUN59668.1]
  KEH58_24605 [QUN58940.1]
  KEH58_07185 [QUN55911.1]
  KEH58_10805 (LysM) [QUN53314.1]
  KEH58_10505 [QUN53255.1]
CBM66+GH5
  KEH58_23385 [QUN58730.1]